Organism: Marmota marmota marmota. Proteins placed by automatic annotation (unreviewed entries).

Sub-pathway: N-formimidoyl-L-glutamate from L-histidine
Step 1 of 3: histidine ammonia-lyase (EC 4.3.1.3). Genes: HAL (A0A8C6A265)
  L-histidine = trans-urocanate + NH4(+) [RHEA:21232]
Step 3 of 3: imidazolonepropionase (EC 3.5.2.7). Genes: AMDHD1 (A0A8C6A0K2)
  4-imidazolone-5-propanoate + H2O = N-formimidoyl-L-glutamate [RHEA:23660]

Not placed at a step:
Other members. Genes: UROC1 (A0A8C5ZEV1), FTCD (A0A8C5ZJG3)

Pathway: L-histidine degradation into L-glutamate (amino-acid degradation) in Marmota marmota marmota.
